Pathway: Fatty acid biosynthesis - Blastococcus montanus
KEGG pathway bmon00061
Organism: Blastococcus montanus (Prokaryotes > Bacteria > Actinomycetota > Blastococcus)
Projected from a reference pathway through KEGG orthologs, so not all of it need apply to this organism.
Only part of this genome's gene assignments is listed here.
Class: Metabolism > Lipid metabolism

Reactions
Acetoacetyl-[acp] <=> (3R)-3-Hydroxybutanoyl-[acyl-carrier protein]. (3R)-3-Hydroxybutanoyl-[acyl-carrier protein] + NADP+ <=> Acetoacetyl-[acp] + NADPH + H+ (R04533, EC 1.1.1.100). Catalysed by 3-oxoacyl-[acyl-carrier protein] reductase: ABDB74_14215.
3-Oxohexanoyl-[acp] <=> (3R)-3-Hydroxyhexanoyl-[acyl-carrier protein]. (3R)-3-Hydroxyhexanoyl-[acyl-carrier protein] + NADP+ <=> 3-Oxohexanoyl-[acp] + NADPH + H+ (R04953, EC 1.1.1.100). Catalysed by 3-oxoacyl-[acyl-carrier protein] reductase: ABDB74_14215.
3-Oxooctanoyl-[acp] <=> (3R)-3-Hydroxyoctanoyl-[acyl-carrier protein]. (3R)-3-Hydroxyoctanoyl-[acyl-carrier protein] + NADP+ <=> 3-Oxooctanoyl-[acp] + NADPH + H+ (R04536, EC 1.1.1.100). Catalysed by 3-oxoacyl-[acyl-carrier protein] reductase: ABDB74_14215.
3-Oxodecanoyl-[acp] <=> (3R)-3-Hydroxydecanoyl-[acyl-carrier protein]. (3R)-3-Hydroxydecanoyl-[acyl-carrier protein] + NADP+ <=> 3-Oxodecanoyl-[acp] + NADPH (R04534, EC 1.1.1.100). Catalysed by 3-oxoacyl-[acyl-carrier protein] reductase: ABDB74_14215.
3-Oxododecanoyl-[acp] <=> (3R)-3-Hydroxydodecanoyl-[acyl-carrier protein]. (3R)-3-Hydroxydodecanoyl-[acyl-carrier protein] + NADP+ <=> 3-Oxododecanoyl-[acp] + NADPH + H+ (R04964, EC 1.1.1.100). Catalysed by 3-oxoacyl-[acyl-carrier protein] reductase: ABDB74_14215.
3-Oxotetradecanoyl-[acp] <=> (3R)-3-Hydroxytetradecanoyl-[acyl-carrier protein]. (3R)-3-Hydroxytetradecanoyl-[acyl-carrier protein] + NADP+ <=> 3-Oxotetradecanoyl-[acp] + NADPH + H+ (R04566, EC 1.1.1.100). Catalysed by 3-oxoacyl-[acyl-carrier protein] reductase: ABDB74_14215.
3-Oxohexadecanoyl-[acp] <=> (3R)-3-Hydroxypalmitoyl-[acyl-carrier protein]. (3R)-3-Hydroxypalmitoyl-[acyl-carrier protein] + NADP+ <=> 3-Oxohexadecanoyl-[acp] + NADPH + H+ (R04543, EC 1.1.1.100). Catalysed by 3-oxoacyl-[acyl-carrier protein] reductase: ABDB74_14215.
Acetyl-CoA <=> Malonyl-CoA. ATP + Acetyl-CoA + HCO3- <=> ADP + Orthophosphate + Malonyl-CoA (R00742, EC 6.4.1.2). Catalysed by acetyl-CoA carboxylase biotin carboxyl carrier protein: ABDB74_16500.
3-Oxoacyl-[acyl-carrier protein] <=> (3R)-3-Hydroxyacyl-[acyl-carrier protein]. (3R)-3-Hydroxyacyl-[acyl-carrier protein] + NADP+ <=> 3-Oxoacyl-[acyl-carrier protein] + NADPH + H+ (R02767, EC 1.1.1.100). Catalysed by 3-oxoacyl-[acyl-carrier protein] reductase: ABDB74_14215.
3-Oxostearoyl-[acp] <=> (3R)-3-Hydroxyoctadecanoyl-[acyl-carrier protein]. 3-Oxostearoyl-[acp] + NADPH + H+ <=> (3R)-3-Hydroxyoctadecanoyl-[acyl-carrier protein] + NADP+ (R07763, EC 1.1.1.100). Catalysed by 3-oxoacyl-[acyl-carrier protein] reductase: ABDB74_14215.
Octadecanoyl-[acyl-carrier protein] => Oleoyl-[acyl-carrier protein]. Octadecanoyl-[acyl-carrier protein] + 2 Reduced ferredoxin + Oxygen + 2 H+ <=> Oleoyl-[acyl-carrier protein] + 2 Oxidized ferredoxin + 2 H2O (R03370, EC 1.14.19.2). Catalysed by acyl-[acyl-carrier protein] desaturase: ABDB74_20095.
Hexadecanoyl-[acp] => Hexadecenoyl-[acyl-carrier protein]. Hexadecanoyl-[acp] + 2 Reduced ferredoxin + Oxygen + 2 H+ <=> Hexadecenoyl-[acyl-carrier protein] + 2 Oxidized ferredoxin + 2 H2O (R08161, EC 1.14.19.2). Catalysed by acyl-[acyl-carrier protein] desaturase: ABDB74_20095.
